# Cobalamin transport and metabolism - Aquitalea sp. USM4
KEGG pathway aqs04980
Organism: Aquitalea sp. USM4 (Prokaryotes > Bacteria > Betaproteobacteria > Aquitalea)
The steps and any description are KEGG's general ones. This genome's genes are matched to them by orthology.
Class: Organismal Systems > Digestive system

Interactions and regulation (reference wiring, genes placed by orthology):
- DKK66_15035 [MMAB] activates Cob(II)alamin by binding.

Genes:
- DKK66_15035: cob(I)yrinic acid a,c-diamide adenosyltransferase [K00798; EC 2.5.1.17]
- DKK66_08115: methionine synthase [K00548; EC 2.1.1.13]
